A KEGG organism pathway
Organism: Halobacillus shinanisalinarum (Prokaryotes > Bacteria > Bacilli > Halobacillus)
Genes are placed on KEGG's reference pathway by orthology. The organism may not use every step.

[Reaction sequence 1]
1. Phosphoenolpyruvate + D-Erythrose 4-phosphate => 2-Dehydro-3-deoxy-D-arabino-heptonate 7-phosphate. Phosphoenolpyruvate + D-Erythrose 4-phosphate + H2O <=> 2-Dehydro-3-deoxy-D-arabino-heptonate 7-phosphate + Orthophosphate (R01826, EC 2.5.1.54). Catalysed by 3-deoxy-7-phosphoheptulonate synthase / chorismate mutase: MUO14_04090.
2. 2-Dehydro-3-deoxy-D-arabino-heptonate 7-phosphate => 3-Dehydroquinate. 2-Dehydro-3-deoxy-D-arabino-heptonate 7-phosphate <=> 3-Dehydroquinate + Orthophosphate (R03083, EC 4.2.3.4). Catalysed by 3-dehydroquinate synthase: aroB (MUO14_00790).
3. 3-Dehydroquinate <=> 3-Dehydroshikimate. 3-Dehydroquinate <=> 3-Dehydroshikimate + H2O (R03084, EC 4.2.1.10). Catalysed by 3-dehydroquinate dehydratase I: aroD (MUO14_16000).
4. 3-Dehydroshikimate <=> Shikimate. Shikimate + NADP+ <=> 3-Dehydroshikimate + NADPH + H+ (R02413, EC 1.1.1.25). Catalysed by shikimate dehydrogenase: aroE (MUO14_02085).
5. Shikimate => Shikimate 3-phosphate. ATP + Shikimate <=> ADP + Shikimate 3-phosphate (R02412, EC 2.7.1.71). Catalysed by shikimate kinase: MUO14_01605, MUO14_15965.
6. Shikimate 3-phosphate <=> 5-O-(1-Carboxyvinyl)-3-phosphoshikimate. Phosphoenolpyruvate + Shikimate 3-phosphate <=> Orthophosphate + 5-O-(1-Carboxyvinyl)-3-phosphoshikimate (R03460, EC 2.5.1.19). Catalysed by 3-phosphoshikimate 1-carboxyvinyltransferase: aroA (MUO14_00770).
7. 5-O-(1-Carboxyvinyl)-3-phosphoshikimate => Chorismate. 5-O-(1-Carboxyvinyl)-3-phosphoshikimate <=> Chorismate + Orthophosphate (R01714, EC 4.2.3.5). Catalysed by chorismate synthase: aroC (MUO14_00795).

[Reaction sequence 2]
1. Chorismate <=> Prephenate (R01715, EC 5.4.99.5). Catalysed by chorismate mutase: aroH (MUO14_00785); chorismate mutase: MUO14_02395; 3-deoxy-7-phosphoheptulonate synthase / chorismate mutase: MUO14_04090.
2. Prephenate => Phenylpyruvate. Prephenate <=> Phenylpyruvate + H2O + CO2 (R01373, EC 4.2.1.51). Catalysed by prephenate dehydratase: pheA (MUO14_02390).
3. Phenylpyruvate <=> L-Phenylalanine. L-Phenylalanine + 2-Oxoglutarate <=> Phenylpyruvate + L-Glutamate (R00694, EC 2.6.1.1, 2.6.1.9). Catalysed by aspartate aminotransferase: MUO14_00650; histidinol-phosphate aminotransferase: hisC (MUO14_00780), hisC (MUO14_16375).

[Reaction sequence 3]
1. Chorismate <=> Prephenate. Reaction R01715 (aroH, MUO14_02395, MUO14_04090), as in step 1 of reaction sequence 2.
2. Prephenate <=> 3-(4-Hydroxyphenyl)pyruvate. Prephenate + NAD+ <=> 3-(4-Hydroxyphenyl)pyruvate + CO2 + NADH + H+ (R01728, EC 1.3.1.12). Catalysed by prephenate dehydrogenase: MUO14_00775.
3. 3-(4-Hydroxyphenyl)pyruvate <=> L-Tyrosine. L-Tyrosine + 2-Oxoglutarate <=> 3-(4-Hydroxyphenyl)pyruvate + L-Glutamate (R00734, EC 2.6.1.1, 2.6.1.9). Catalysed by aspartate aminotransferase: MUO14_00650; histidinol-phosphate aminotransferase: hisC.

[Further reactions]
- Chorismate => Anthranilate. Chorismate + Ammonia <=> Anthranilate + Pyruvate + H2O (R00985, EC 4.1.3.27). Catalysed by anthranilate synthase component I: trpE (MUO14_19275).
- Chorismate => Anthranilate. Chorismate + L-Glutamine <=> Anthranilate + Pyruvate + L-Glutamate (R00986, EC 4.1.3.27). Catalysed by anthranilate synthase component I: trpE.
- Anthranilate <=> N-(5-Phospho-D-ribosyl)anthranilate. N-(5-Phospho-D-ribosyl)anthranilate + Diphosphate <=> Anthranilate + 5-Phospho-alpha-D-ribose 1-diphosphate (R01073, EC 2.4.2.18). Catalysed by anthranilate phosphoribosyltransferase: trpD (MUO14_19280).
- N-(5-Phospho-D-ribosyl)anthranilate <=> 1-(2-Carboxyphenylamino)-1-deoxy-D-ribulose 5-phosphate (R03509, EC 5.3.1.24). Catalysed by phosphoribosylanthranilate isomerase: MUO14_19290.
- 1-(2-Carboxyphenylamino)-1-deoxy-D-ribulose 5-phosphate <=> Indoleglycerol phosphate. 1-(2-Carboxyphenylamino)-1-deoxy-D-ribulose 5-phosphate <=> Indoleglycerol phosphate + CO2 + H2O (R03508, EC 4.1.1.48). Catalysed by indole-3-glycerol phosphate synthase: trpC (MUO14_19285).
- Indoleglycerol phosphate <=> L-Tryptophan. L-Serine + Indoleglycerol phosphate <=> L-Tryptophan + D-Glyceraldehyde 3-phosphate + H2O (R02722, EC 4.2.1.20). Catalysed by tryptophan synthase beta chain: trpB (MUO14_19295).
- L-Arogenate => L-Phenylalanine. L-Arogenate <=> L-Phenylalanine + H2O + CO2 (R00691, EC 4.2.1.51). Catalysed by prephenate dehydratase: pheA.
- Indoleglycerol phosphate <=> Indole. Indoleglycerol phosphate <=> Indole + D-Glyceraldehyde 3-phosphate (R02340, EC 4.2.1.20). Catalysed by tryptophan synthase beta chain: trpB.
- Indole => L-Tryptophan. L-Serine + Indole <=> L-Tryptophan + H2O (R00674, EC 4.2.1.20). Catalysed by tryptophan synthase beta chain: trpB.

The pathway described above: Phenylalanine, tyrosine and tryptophan biosynthesis - Halobacillus shinanisalinarum
KEGG pathway hshi00400
Class: Metabolism > Amino acid metabolism

[Modules complete in this genome]
- Shikimate pathway, phosphoenolpyruvate + erythrose-4P => chorismate (M00022)
